Organism: Enterobius vermicularis. Proteins placed by automatic annotation (unreviewed entries).

Member: cytochrome-c oxidase (EC 7.1.1.9). Genes: COX1 (B6CM48), COI (F4ZVN4), Cox1 (I0IJL7), CO1 (Q08L92), EVEC_LOCUS653 (A0A0N4UU88)
  4 Fe(II)-[cytochrome c] + O2 + 8 H(+)(in) = 4 Fe(III)-[cytochrome c] + 2 H2O + 4 H(+)(out) [RHEA:11436]
Other members. Genes: EVEC_LOCUS10199 (A0A0N4VJ53)

Pathway: oxidative phosphorylation (energy metabolism) in Enterobius vermicularis.
